Organism: Albimonas donghaensis. Proteins placed by automatic annotation (unreviewed entries).

Member: acyl phosphate:glycerol-3-phosphate acyltransferase (EC 2.3.1.275). Genes: plsY (SAMN05444336_1011070, A0A1H2TQ25)
  an acyl phosphate + sn-glycerol 3-phosphate = a 1-acyl-sn-glycero-3-phosphate + phosphate [RHEA:34075]
Member: phosphate acyltransferase (EC 2.3.1.274). Genes: plsX (SAMN05444336_10466, A0A1H3A5J6)
  a fatty acyl-[ACP] + phosphate = an acyl phosphate + holo-[ACP] [RHEA:42292]

Pathway: phospholipid metabolism (lipid metabolism) in Albimonas donghaensis.
